Pinene, camphor and geraniol degradation - Kosakonia pseudosacchari
KEGG pathway kpse00907
Organism: Kosakonia pseudosacchari (Prokaryotes > Bacteria > Enterobacteria > Kosakonia)
Projected from a reference pathway through KEGG orthologs, so not all of it need apply to this organism.
Class: Metabolism > Metabolism of terpenoids and polyketides

## Reactions
  Geraniol => Geranial. Geraniol + NADP+ <=> Geranial + NADPH + H+ (R03581, EC 1.1.1.183). Catalysed by alcohol/geraniol dehydrogenase (NADP+): IP581_02665.
  7-Methyl-3-oxo-6-octenoyl-CoA => 5-Methylhex-4-enoyl-CoA. 7-Methyl-3-oxo-6-octenoyl-CoA + CoA <=> 5-Methylhex-4-enoyl-CoA + Acetyl-CoA (R08091, EC 2.3.1.16). Catalysed by acetyl-CoA acyltransferase: fadA (IP581_01005), fadI (IP581_15870).
  (2E)-5-Methylhexa-2,4-dienoyl-CoA => 3-Hydroxy-5-methylhex-4-enoyl-CoA. (2E)-5-Methylhexa-2,4-dienoyl-CoA + H2O <=> 3-Hydroxy-5-methylhex-4-enoyl-CoA (R08093, EC 4.2.1.17). Catalysed by 3-hydroxyacyl-CoA dehydrogenase / enoyl-CoA hydratase / 3-hydroxybutyryl-CoA epimerase: fadJ (IP581_15865); 3-hydroxyacyl-CoA dehydrogenase / enoyl-CoA hydratase / 3-hydroxybutyryl-CoA epimerase / enoyl-CoA isomerase: fadB (IP581_01010).
  3-Hydroxy-5-methylhex-4-enoyl-CoA => 5-Methyl-3-oxo-4-hexenoyl-CoA. 3-Hydroxy-5-methylhex-4-enoyl-CoA + NAD+ <=> 5-Methyl-3-oxo-4-hexenoyl-CoA + NADH + H+ (R08094, EC 1.1.1.35). Catalysed by 3-hydroxyacyl-CoA dehydrogenase / enoyl-CoA hydratase / 3-hydroxybutyryl-CoA epimerase: fadJ; 3-hydroxyacyl-CoA dehydrogenase / enoyl-CoA hydratase / 3-hydroxybutyryl-CoA epimerase / enoyl-CoA isomerase: fadB.
  5-Methyl-3-oxo-4-hexenoyl-CoA => 3-Methylcrotonyl-CoA. 5-Methyl-3-oxo-4-hexenoyl-CoA + CoA <=> 3-Methylcrotonyl-CoA + Acetyl-CoA (R08095, EC 2.3.1.16). Catalysed by acetyl-CoA acyltransferase: fadA, fadI.
  cis-2-Methyl-5-isopropylhexa-2,5-dienoyl-CoA => 3-Hydroxy-2,6-dimethyl-5-methylene-heptanoyl-CoA. cis-2-Methyl-5-isopropylhexa-2,5-dienoyl-CoA + H2O <=> 3-Hydroxy-2,6-dimethyl-5-methylene-heptanoyl-CoA (R06411, EC 4.2.1.17). Catalysed by 3-hydroxyacyl-CoA dehydrogenase / enoyl-CoA hydratase / 3-hydroxybutyryl-CoA epimerase: fadJ; 3-hydroxyacyl-CoA dehydrogenase / enoyl-CoA hydratase / 3-hydroxybutyryl-CoA epimerase / enoyl-CoA isomerase: fadB.
  trans-2-Methyl-5-isopropylhexa-2,5-dienoyl-CoA => 3-Hydroxy-2,6-dimethyl-5-methylene-heptanoyl-CoA. trans-2-Methyl-5-isopropylhexa-2,5-dienoyl-CoA + H2O <=> 3-Hydroxy-2,6-dimethyl-5-methylene-heptanoyl-CoA (R06412, EC 4.2.1.17). Catalysed by 3-hydroxyacyl-CoA dehydrogenase / enoyl-CoA hydratase / 3-hydroxybutyryl-CoA epimerase: fadJ; 3-hydroxyacyl-CoA dehydrogenase / enoyl-CoA hydratase / 3-hydroxybutyryl-CoA epimerase / enoyl-CoA isomerase: fadB.
  Nerol => cis-Citral. Nerol + NADP+ <=> cis-Citral + NADPH + H+ (R08083, EC 1.1.1.183). Catalysed by alcohol/geraniol dehydrogenase (NADP+): IP581_02665.
